Thiamine diphosphate biosynthesis in Alloprevotella rava F0323

Class: Cofactor biosynthesis. Proteins placed by automatic annotation (unreviewed entries).

Sub-pathway: thiamine diphosphate from thiamine phosphate
Step 1 of 1: thiamine-phosphate kinase (EC 2.7.4.16). Genes: thiL (HMPREF9332_00604, G5GAK3)
  thiamine phosphate + ATP = thiamine diphosphate + ADP [RHEA:15913]
